Phenylalanine metabolism - Bradyrhizobium huanghuaihaiense CB3035
KEGG pathway bhua00360
Organism: Bradyrhizobium huanghuaihaiense CB3035
Derived from the reference map by orthology, which does not show that the pathway is active here.
Only part of this genome's gene assignments is listed here.
Class: Metabolism > Amino acid metabolism

Reactions:
* Phenylacetic acid => Phenylacetyl-CoA. ATP + Phenylacetic acid + CoA <=> AMP + Diphosphate + Phenylacetyl-CoA (R02539, EC 6.2.1.30). Catalysed by phenylacetate-CoA ligase: paaF (N2603_31500).
* Phenylacetyl-CoA => 2-(1,2-Epoxy-1,2-dihydrophenyl)acetyl-CoA. Phenylacetyl-CoA + Oxygen + NADPH + H+ <=> 2-(1,2-Epoxy-1,2-dihydrophenyl)acetyl-CoA + H2O + NADP+ (R09838, EC 1.14.13.149). Catalysed by ring-1,2-phenylacetyl-CoA epoxidase subunit PaaD: paaJ (N2603_31515).
* L-Phenylalanine => 2-Phenylacetamide. L-Phenylalanine + Oxygen <=> 2-Phenylacetamide + CO2 (R00698, EC 1.11.1.21). Catalysed by catalase-peroxidase: katG (N2603_00255).
